Organism: Treponema ruminis. Proteins placed by automatic annotation (unreviewed entries).

Sub-pathway: L-homoserine from L-aspartate
Step 1 of 3: aspartate kinase (EC 2.7.2.4). Genes: HNP76_001784 (A0A7W8LMD2)
  L-aspartate + ATP = 4-phospho-L-aspartate + ADP [RHEA:23776]
Step 1 of 3: aspartate kinase (EC 2.7.2.4); homoserine dehydrogenase (EC 1.1.1.3). Genes: HNP76_001274 (A0A7W8G8Z2)
  L-aspartate + ATP = 4-phospho-L-aspartate + ADP [RHEA:23776]
  L-homoserine + NAD(+) = L-aspartate 4-semialdehyde + NADH + H(+) [RHEA:15757]
  L-homoserine + NADP(+) = L-aspartate 4-semialdehyde + NADPH + H(+) [RHEA:15761]

Sub-pathway: L-methionine from L-homocysteine (MetE route)
Step 1 of 1: 5-methyltetrahydropteroyltriglutamate--homocysteine S-methyltransferase (EC 2.1.1.14). Genes: metE (HNP76_002582, A0A7W8GB68)
  5-methyltetrahydropteroyltri-L-glutamate + L-homocysteine = tetrahydropteroyltri-L-glutamate + L-methionine [RHEA:21196]

Sub-pathway: L-methionine from L-homocysteine (MetH route)
Step 1 of 1: methionine synthase (EC 2.1.1.13). Genes: HNP76_002720 (A0A7W8GBF8)
  (6S)-5-methyl-5,6,7,8-tetrahydrofolate + L-homocysteine = (6S)-5,6,7,8-tetrahydrofolate + L-methionine [RHEA:11172]

Sub-pathway: O-acetyl-L-homoserine from L-homoserine
Step 1 of 1: homoserine O-acetyltransferase (EC 2.3.1.31). Genes: metAA (HNP76_001870, A0A7W8G9Y7)
  L-homoserine + acetyl-CoA = O-acetyl-L-homoserine + CoA [RHEA:13701]

Not placed at a step:
Other members. Genes: HNP76_001678 (A0A7W8G9I1)

Pathway: L-methionine biosynthesis via de novo pathway (amino-acid biosynthesis) in Treponema ruminis.
